1-deoxy-D-xylulose 5-phosphate biosynthesis in Rhodocyclus tenuis

Class: Metabolic intermediate biosynthesis. Proteins placed by automatic annotation (unreviewed entries).

Sub-pathway: 1-deoxy-D-xylulose 5-phosphate from D-glyceraldehyde 3-phosphate and pyruvate
Step 1 of 1: 1-deoxy-D-xylulose-5-phosphate synthase (EC 2.2.1.7). Genes: dxs (GGD90_001122, A0A840GEV7)
  D-glyceraldehyde 3-phosphate + pyruvate + H(+) = 1-deoxy-D-xylulose 5-phosphate + CO2 [RHEA:12605]
